Glycosylphosphatidylinositol-anchor biosynthesis in Trichinella zimbabwensis

Class: Glycolipid biosynthesis. Proteins placed by automatic annotation (unreviewed entries).

Other members. Genes: Nprl2 (T11_13985, A0A0V1GZW1), las21 (T11_8342, A0A0V1H0R2), Pigl (T11_17633, A0A0V1H1S0), Pigs (T11_5096, A0A0V1H7D8), Pign (T11_12438, A0A0V1H883), Pigv (T11_9780, A0A0V1HAI6), T11_10194 (A0A0V1HCJ7), PIGC (T11_7119, A0A0V1HFU5), pigm (T11_13918, A0A0V1I0D8), Pigu (T11_11403, A0A0V1I2C8), PIGO (T11_11872, A0A0V1I3E1), TAF5 (T11_10148, A0A0V1I5K7)
